MapMan bin: Solute transport > carrier-mediated transport > DMT superfamily > glutathione transporter (CLT)
Species: Aquilegia oxysepala
Database: MapMan bin assignment (PLAZA 5.0)
Identifier: 24.2.1.3
Parent bin: Solute transport > carrier-mediated transport > DMT superfamily

Genes assigned to this bin (2):
- Aqoxy2G00393
- Aqoxy6G00823
